# OB06G11970 targets

Organism: Oryza brachyantha
Source: PlantRegMap
Method: promoter scan with the factor's binding motif, no further support

Genes with the motif in their promoter (233):
EPlOBRG00000000043, EPlOBRG00000000092, EPlOBRG00000000093, EPlOBRG00000000119, EPlOBRG00000000150, EPlOBRG00000000157, EPlOBRG00000000562, EPlOBRG00000000627, EPlOBRG00000000653, EPlOBRG00000000662, EPlOBRG00000000729, EPlOBRG00000001116, EPlOBRG00000001369, EPlOBRG00000001579, EPlOBRG00000001820, EPlOBRG00000001898, EPlOBRG00000001904, EPlOBRG00000001910, EPlOBRG00000001914, EPlOBRG00000002056, EPlOBRG00000002061, OB0037G10430, OB0051G10090, OB0077G10030, OB0083G10040,
OB0093G10030, OB01G11640, OB01G12300, OB01G15050, OB01G15920, OB01G17030, OB01G17250, OB01G18250, OB01G19050, OB01G21110, OB01G21680, OB01G26140, OB01G26970, OB01G28490, OB01G29060, OB01G34570, OB01G36640, OB01G38220, OB01G42300, OB01G42850, OB01G44170, OB01G47080, OB01G47170, OB01G48330, OB01G52190,
OB01G54210, OB0263G10010, OB02G10580, OB02G11170, OB02G11380, OB02G12200, OB02G12700, OB02G15720, OB02G16910, OB02G18890, OB02G19060, OB02G24050, OB02G25330, OB02G25820, OB02G27520, OB02G27530, OB02G28270, OB02G30390, OB02G34410, OB02G35770, OB02G36600, OB02G39180, OB02G39640, OB02G40840, OB02G41750,
OB02G41800, OB0325G10010, OB03G11660, OB03G13510, OB03G16290, OB03G17070, OB03G18350, OB03G20000, OB03G21670, OB03G24090, OB03G25950, OB03G26830, OB03G29320, OB03G30420, OB03G30840, OB03G32010, OB03G33630, OB03G34900, OB03G36890, OB03G37550, OB03G37610, OB03G43280, OB03G43640, OB03G44970, OB03G45190,
OB04G10870, OB04G12310, OB04G12700, OB04G13530, OB04G14130, OB04G15100, OB04G17270, OB04G17370, OB04G23670, OB04G24530, OB04G24980, OB04G31360, OB04G33100, OB04G34650, OB04G34970, OB05G10440, OB05G10970, OB05G12670, OB05G12760, OB05G13230, OB05G13890, OB05G18880, OB05G21190, OB05G21320, OB05G22660,
OB05G23050, OB05G24010, OB05G27110, OB05G27890, OB05G29320, OB05G34460, OB06G10310, OB06G10780, OB06G10840, OB06G10930, OB06G10940, OB06G11140, OB06G12120, OB06G12290, OB06G12920, OB06G15440, OB06G16180, OB06G19130, OB06G20290, OB06G20800, OB06G20870, OB06G20970, OB06G22870, OB06G24860, OB06G26020,
OB06G26970, OB06G27220, OB06G29490, OB06G30990, OB06G31270, OB06G31330, OB06G31770, OB06G31870, OB06G32210, OB06G33230, OB06G33960, OB06G35100, OB07G10450, OB07G14000, OB07G17980, OB07G18390, OB07G21430, OB07G21570, OB07G22080, OB07G24830, OB07G25110, OB07G25190, OB07G25870, OB07G27560, OB07G27580,
OB07G32570, OB08G10910, OB08G16870, OB08G17680, OB08G20200, OB08G20220, OB08G20530, OB08G21010, OB08G23930, OB08G25280, OB08G28160, OB08G30490, OB08G30920, OB08G30930, OB09G10430, OB09G12530, OB09G13090, OB09G18650, OB09G19450, OB09G20160, OB09G24830, OB09G25420, OB10G10170, OB10G10280, OB10G10420,
OB10G10430, OB10G10840, OB10G11170, OB10G13270, OB10G13640, OB10G14110, OB10G14170, OB10G15870, OB10G18560, OB10G21160, OB10G22780, OB10G24420, OB11G11810, OB11G13230, OB11G16550, OB11G18230, OB11G20040, OB11G21690, OB11G22370, OB11G23650, OB11G27380, OB11G28020, OB12G12280, OB12G12290, OB12G12880,
OB12G14100, OB12G15440, OB12G16110, OB12G19630, OB12G19820, OB12G23250, OB12G23260, OB12G26520
